FMN biosynthesis in Romboutsia weinsteinii

Class: Cofactor biosynthesis. Proteins placed by automatic annotation (unreviewed entries).

Sub-pathway: FMN from riboflavin (ATP route)
Step 1 of 1: riboflavin kinase (EC 2.7.1.26); FAD synthase (EC 2.7.7.2). Genes: CHL78_011815 (A0A371J2I4)
  riboflavin + ATP = FMN + ADP + H(+) [RHEA:14357]
  FMN + ATP + H(+) = FAD + diphosphate [RHEA:17237]
